Organism: Punica granatum
Source: MapMan bin assignment (PLAZA 5.0)

Genes assigned to this bin (1):
- PGR119G1290

MapMan bin: RNA biosynthesis > RNA polymerase II-dependent transcription > transcription co-activation > SAGA complex > SPT recruitment module > assembly platform component TRA1
Identifier: 15.3.4.3.3.1
Parent bin: RNA biosynthesis > RNA polymerase II-dependent transcription > transcription co-activation > SAGA complex > SPT recruitment module
